Polypeptide chain elongation in Spiroplasma tabanidicola

Class: Protein biosynthesis. Proteins placed by automatic annotation (unreviewed entries).

Other members. Genes: efp (STABA_v1c04290, A0A6I6CCE5)
